AMP biosynthesis via salvage pathway in Halonotius aquaticus

Class: Purine metabolism. Proteins placed by automatic annotation (unreviewed entries).

Sub-pathway: AMP from ADP
Step 1 of 1: adenylate kinase (EC 2.7.4.3). Genes: adk (DM826_10515, A0A3A6PR65)
  AMP + ATP = 2 ADP [RHEA:12973]
